AGORA2 Eubacterium siraeum 70 3: Purine synthesis
Organism: Eubacterium siraeum 70 3
11 reactions and 11 genes.

1. adenylsuccinate lyase, EC 4.3.2.2
   N6-(1,2-Dicarboxyethyl)-AMP <-> AMP + Fumarate  (cytosol)
   Genes: 657319.3.peg.602

2. adenylosuccinate lyase, EC 4.3.2.2
   (S)-2-[5-Amino-1-(5-phospho-D-ribosyl)imidazole-4-carboxamido]succinate <-> 5-Amino-1-(5-Phospho-D-ribosyl)imidazole-4-carboxamide + Fumarate  (cytosol)
   Genes: 657319.3.peg.602

3. Phosphoribosylaminoimidazolecarboxamide Formyltransferase, EC 2.1.2.3
   10-Formyltetrahydrofolate + 5-Amino-1-(5-Phospho-D-ribosyl)imidazole-4-carboxamide <-> 5-Formamido-1-(5-phospho-D-ribosyl)imidazole-4-carboxamide + 5,6,7,8-Tetrahydrofolate  (cytosol)
   Genes: 657319.3.2136_12.peg

4. IMP Cyclohydrolase, EC 2.1.2.3, 3.5.4.10
   H2O + IMP <-> 5-Formamido-1-(5-phospho-D-ribosyl)imidazole-4-carboxamide  (cytosol)
   Genes: 657319.3.2135.peg

5. Glutamine Phosphoribosyldiphosphate Amidotransferase, EC 2.4.2.14
   L-glutamine + H2O + 5-Phospho-alpha-D-ribose 1-diphosphate -> L-glutamate + Diphosphate + 5-Phospho-beta-D-ribosylamine  (cytosol)
   Genes: 657319.3.2131.peg or 657319.3.2132.peg

6. phosphoribosylglycinamide synthetase, EC 6.3.4.13
   ATP + Glycine + 5-Phospho-beta-D-ribosylamine -> ADP + N1-(5-Phospho-D-ribosyl)glycinamide + H+ + phosphate  (cytosol)
   Genes: 657319.3.2140.peg

7. phosphoribosylglycinamide formyltransferase, irreversible, EC 2.1.2.2
   10-Formyltetrahydrofolate + N1-(5-Phospho-D-ribosyl)glycinamide -> N2-Formyl-N1-(5-phospho-D-ribosyl)glycinamide + H+ + 5,6,7,8-Tetrahydrofolate  (cytosol)
   Genes: 657319.3.2134_3.peg

8. Phosphoribosylformylglycinamidine Synthase, EC 6.3.5.3
   ATP + N2-Formyl-N1-(5-phospho-D-ribosyl)glycinamide + L-glutamine + H2O -> ADP + 2-(Formamido)-N1-(5-phospho-D-ribosyl)acetamidine + L-glutamate + H+ + phosphate  (cytosol)
   Genes: 657319.3.960_5_6.peg or 657319.3.960_5_6.peg

9. phosphoribosylaminoimidazole synthase, EC 6.3.3.1
   ATP + 2-(Formamido)-N1-(5-phospho-D-ribosyl)acetamidine -> ADP + 5-amino-1-(5-phospho-D-ribosyl)imidazole + 2 H+ + phosphate  (cytosol)
   Genes: 657319.3.2133_8.peg

10. Phosphoribosylaminoimidazole carboxylase, EC 4.1.1.21
   5-amino-1-(5-phospho-D-ribosyl)imidazole + ATP + Bicarbonate -> 5-amino-1-(5-phospho-D-ribosyl)imidazole-4-carboxylate + ADP + H+ + phosphate  (cytosol)
   Genes: 657319.3.peg.2129

11. phosphoribosylaminoimidazolesuccinocarboxamide synthase, EC 6.3.2.6
   5-amino-1-(5-phospho-D-ribosyl)imidazole-4-carboxylate + L-aspartate + ATP -> (S)-2-[5-Amino-1-(5-phospho-D-ribosyl)imidazole-4-carboxamido]succinate + ADP + H+ + phosphate  (cytosol)
   Genes: 657319.3.2130_10.peg

Genes: 657319.3.peg.602, 657319.3.2136_12.peg, 657319.3.peg.2129, 657319.3.2134_3.peg, 657319.3.2131.peg, 657319.3.2132.peg, 657319.3.2135.peg, 657319.3.2140.peg, 657319.3.2133_8.peg, 657319.3.2130_10.peg, 657319.3.960_5_6.peg